cellulose biosynthesis

Organism: Zea mays CML69
Source: MaizeGDB_E2P2_CML69 E2P2 pathway table (computationally predicted pathway/genome database)

Steps:
1. UDP-α-D-glucose + cellulose => cellulose + UDP (EC 2.4.1.12; CELLULOSE-SYNTHASE-UDP-FORMING-RXN)
   enzyme: cellulose synthase (UDP-forming), encoded by Zm00020ab002880, Zm00020ab047160, Zm00020ab048650, Zm00020ab062330, Zm00020ab064380, Zm00020ab083080, Zm00020ab083800, Zm00020ab096200, Zm00020ab097700, Zm00020ab097930, Zm00020ab100460, Zm00020ab123350, Zm00020ab141260, Zm00020ab145880, Zm00020ab145890, Zm00020ab154830, Zm00020ab165570, Zm00020ab187580, Zm00020ab248210, Zm00020ab248220, Zm00020ab256610, Zm00020ab287070, Zm00020ab307110, Zm00020ab308600, Zm00020ab309960, Zm00020ab317850, Zm00020ab320700, Zm00020ab350350, Zm00020ab354790, Zm00020ab376040, Zm00020ab377430, Zm00020ab377440, Zm00020ab388850, Zm00020ab393260, Zm00020ab431210, Zm00020ab439750

Genes (36): Zm00020ab002880, Zm00020ab047160, Zm00020ab048650, Zm00020ab062330, Zm00020ab064380, Zm00020ab083080, Zm00020ab083800, Zm00020ab096200, Zm00020ab097700, Zm00020ab097930, Zm00020ab100460, Zm00020ab123350, Zm00020ab141260, Zm00020ab145880, Zm00020ab145890, Zm00020ab154830, Zm00020ab165570, Zm00020ab187580, Zm00020ab248210, Zm00020ab248220, Zm00020ab256610, Zm00020ab287070, Zm00020ab307110, Zm00020ab308600, Zm00020ab309960, Zm00020ab317850, Zm00020ab320700, Zm00020ab350350, Zm00020ab354790, Zm00020ab376040, Zm00020ab377430, Zm00020ab377440, Zm00020ab388850, Zm00020ab393260, Zm00020ab431210, Zm00020ab439750

Identifier: PWY-1001
Pathway class: Primary Cell Wall; Polysaccharide Biosynthesis; Secondary Cell Wall
Evidence in the reference record: experimental

Summary (from the reference record of this pathway):
Cellulose is present universally in the cell walls of plants. It accounts for about 20% (by weight) of the primary cell walls and about 50% of the secondary cell walls. The primary structure of cellulose is a linear array of D-glucose joined by beta (1,4) glycosyl linkage. The biosynthesis of cellulose is catalyzed by the cellulose synthase enzyme complex which is visualized as rosettes located in the plasma membrane. It is proposed that each rosette is composed of six subunits, and each rosette subunit in turn is composed of 6 cellulose synthases. Each individual cellulose synthase catalyzes the formation of one glucan chain which then associates with neighbor chains of the same rosette to form cellulose microfibrils [PMID 12514238]. In Arabidopsis, at least six cellulose synthase genes were shown to be required in cellulose synthesis. CesA1, CesA3, and CesA6 are involved in cellulose biosynthesis in the primary walls. CesA4, CesA7, and CesA8 are involved in cellulose synthesis in the secondary walls. Mutant and mutant complementation analysis indicate that these isoforms of cellulose synthase are not functionally redundant. UDP-glucose channeled from sucrose degradation is the substrate for cellulose synthesis. It was hypothesized that cellulose synthesis needs a primer. Recent work in cotton has shown that sitosterol-beta-glucose can serve as a primer. UDP-glucose can be used to form sterol cellodextrins from sitosterol-beta-glucose, presumably catalyzed by a cellulose synthase [PMID 11778054]. In addition to cellulose synthase, endo-1,4-beta-glucanase is also required in cellulose biosynthesis. It is possibly involved in trimming off defective glucans from the growing microfibrils, or cleaving off the sitosterol-beta-glucose primer from the growing glucan chains [PMID 11351091].
